Limonene and pinene degradation - Nocardia iowensis
KEGG pathway nie00903
Organism: Nocardia iowensis (Prokaryotes > Bacteria > Actinomycetota > Nocardia)
Genes are placed on KEGG's reference pathway by orthology. The organism may not use every step.
Class: Metabolism > Metabolism of terpenoids and polyketides

Reactions
- (3S,6R)-6-Isopropenyl-3-methyl-2-oxo-oxepanone => (5R)-6-Hydroxy-5-isopropenyl-2-methylhexanoate. (3S,6R)-6-Isopropenyl-3-methyl-2-oxo-oxepanone + H2O <=> (5R)-6-Hydroxy-5-isopropenyl-2-methylhexanoate (R06391, EC 3.1.1.83). Catalysed by epsilon-lactone hydrolase: KV110_09705, KV110_34610.
- (4R,7R)-4-Isopropenyl-7-methyl-2-oxo-oxepanone => (3R)-6-Hydroxy-3-isopropenyl-heptanoate. (4R,7R)-4-Isopropenyl-7-methyl-2-oxo-oxepanone + H2O <=> (3R)-6-Hydroxy-3-isopropenyl-heptanoate (R06390, EC 3.1.1.83). Catalysed by epsilon-lactone hydrolase: KV110_09705, KV110_34610.
- Perillyl aldehyde => Perillic acid. Perillyl aldehyde + H2O + NAD+ <=> Perillic acid + NADH + H+ (R06366, EC 1.2.1.3). Catalysed by aldehyde dehydrogenase (NAD+): KV110_20585, KV110_40030.
- (3S,6S)-6-Isopropenyl-3-methyl-2-oxo-oxepanone => (5S)-6-Hydroxy-5-isopropenyl-2-methylhexanoate. (3S,6S)-6-Isopropenyl-3-methyl-2-oxo-oxepanone + H2O <=> (5S)-6-Hydroxy-5-isopropenyl-2-methylhexanoate (R06393, EC 3.1.1.83). Catalysed by epsilon-lactone hydrolase: KV110_09705, KV110_34610.
- (4S,7R)-4-Isopropenyl-7-methyl-2-oxo-oxepanone => (3S)-6-Hydroxy-3-isopropenyl-heptanoate. (4S,7R)-4-Isopropenyl-7-methyl-2-oxo-oxepanone + H2O <=> (3S)-6-Hydroxy-3-isopropenyl-heptanoate (R06392, EC 3.1.1.83). Catalysed by epsilon-lactone hydrolase: KV110_09705, KV110_34610.
- Limonene-1,2-epoxide => Limonene-1,2-diol. Limonene-1,2-epoxide + H2O <=> Limonene-1,2-diol (R05784, EC 3.3.2.8). Catalysed by limonene-1,2-epoxide hydrolase: KV110_30470, KV110_35360.
- (4S)-Limonene-1,2-epoxide => (1R,2R,4S)-Limonene-1,2-diol. (4S)-Limonene-1,2-epoxide + H2O <=> (1R,2R,4S)-Limonene-1,2-diol (R09387, EC 3.3.2.8). Catalysed by limonene-1,2-epoxide hydrolase: KV110_30470, KV110_35360.
